# Protein homeostasis > autophagy > phagophore expansion > ATG8-phosphatidylethanolamine conjugation system > ATG8-conjugation E2 protein (ATG3)

Organism: Asparagus officinalis
Source: MapMan bin assignment (PLAZA 5.0)

Genes assigned to this bin (1):
- evm.TU.AsparagusV1_04.3291.V1.1

Identifier: 19.3.3.4.3
Parent bin: Protein homeostasis > autophagy > phagophore expansion > ATG8-phosphatidylethanolamine conjugation system
